Polypeptide chain elongation in Mesoplasma corruscae

Class: Protein biosynthesis. Proteins placed by automatic annotation (unreviewed entries).

Other members. Genes: efp (MCORR_v1c05540, A0A2S5RG13)
